Fatty acids biosynthesis in Mannheimia haemolytica M42548

Genome GCF_000376645.1 (Gammaproteobacteria); 11 of 15 orthologous groups present.

- AccA, Acetyl-CoA carboxylase alpha subunit (COG0825; EC 6.4.1.2): MHH_RS15825 (WP_006250341.1, 317 aa)
  hydrogencarbonate + acetyl-CoA + ATP = malonyl-CoA + ADP + phosphate + H(+)
- AccB, Biotin carboxyl carrier protein (COG0511): MHH_RS17765 (WP_006250166.1, 155 aa), MHH_RS18915 (WP_006249870.1, 608 aa)
- AccC, Biotin carboxylase (COG0439; EC 6.3.4.14): MHH_RS15925 (WP_006249354.1, 394 aa), MHH_RS17760 (WP_006250167.1, 447 aa)
  N(6)-biotinyl-L-lysyl-[protein] + hydrogencarbonate + ATP = N(6)-carboxybiotinyl-L-lysyl-[protein] + ADP + phosphate + H(+)
- AccD, Acetyl-CoA carboxylase beta subunit (COG0777; EC 6.4.1.2): MHH_RS23545 (WP_006248581.1, 298 aa)
  hydrogencarbonate + acetyl-CoA + ATP = malonyl-CoA + ADP + phosphate + H(+)
- FabD, Malonyl CoA-acyl carrier protein transacylase (COG0331; EC 2.3.1.39): MHH_RS14975 (WP_006250313.1, 311 aa)
  holo-[ACP] + malonyl-CoA = malonyl-[ACP] + CoA
- FabH, 3-oxoacyl-[acyl-carrier-protein] synthase III (COG0332; EC 2.3.1.41;EC 2.3.1.180): MHH_RS14835 (WP_006249488.1, 316 aa), MHH_RS15685 (WP_006248750.1, 380 aa)
  a fatty acyl-[ACP] + malonyl-[ACP] + H(+) = a 3-oxoacyl-[ACP] + holo-[ACP] + CO2; malonyl-[ACP] + acetyl-CoA + H(+) = 3-oxobutanoyl-[ACP] + CO2 + CoA
- FabG, 3-oxoacyl-[acyl-carrier-protein] reductase (COG1028; EC 1.1.1.100): MHH_RS14985 (WP_006250315.1, 240 aa), MHH_RS15700 (WP_006248752.1, 242 aa), MHH_RS16265 (WP_006248243.1, 281 aa), MHH_RS17020 (WP_006249820.1, 262 aa)
  a (3R)-hydroxyacyl-[ACP] + NADP(+) = a 3-oxoacyl-[ACP] + NADPH + H(+)
- FabA, 3-hydroxymyristoyl/3-hydroxydecanoyl-[acyl carrier protein] dehydratase (COG0764; EC 4.2.1.59): MHH_RS15775 (WP_006248767.1, 176 aa), MHH_RS21630 (WP_006248428.1, 152 aa)
  a (3R)-hydroxyacyl-[ACP] = a (2E)-enoyl-[ACP] + H2O
- FabI, Enoyl-[acyl-carrier-protein] reductase (COG0623; EC 1.3.1.9): MHH_RS23080 (WP_006248147.1, 263 aa)
  a 2,3-saturated acyl-[ACP] + NAD(+) = a (2E)-enoyl-[ACP] + NADH + H(+)
- FabB, 3-oxoacyl-[acyl-carrier-protein] synthase (COG0304; EC 2.3.1.41): MHH_RS15695 (WP_006248751.1, 381 aa), MHH_RS27245 (WP_006247997.1, 405 aa)
  a fatty acyl-[ACP] + malonyl-[ACP] + H(+) = a 3-oxoacyl-[ACP] + holo-[ACP] + CO2
- CaiA, Acyl-CoA dehydrogenase (COG1960; EC 1.3.99.-): MHH_RS17160 (WP_006248027.1, 352 aa)
Not found in this genome: PaaJ (COG0183), FadB (COG1250), CaiD (COG1024), AcpP (COG0236)
